TCA cycle, glyoxylate bypass in gamma proteobacterium HdN1

Genome GCA_000198515.1 (Gammaproteobacteria); 2 of 2 orthologous groups present.

- AceA, Isocitrate lyase (COG2224; EC 4.1.3.1): HDN1F_34200 (CBL47003.1, 531 aa)
  D-threo-isocitrate = glyoxylate + succinate
- AceB, Malate synthase (COG2225; EC 2.3.3.9): HDN1F_34380 (CBL47021.1, 723 aa)
  glyoxylate + acetyl-CoA + H2O = (S)-malate + CoA + H(+)
